# Coenzyme metabolism > tetrapyrrol biosynthesis > heme biosynthesis and modification

Organism: Capsicum annuum
Source: MapMan bin assignment (PLAZA 5.0)

Coenzyme metabolism > tetrapyrrol biosynthesis > heme biosynthesis and modification > ferrochelatase (2):
CAN.G148.11 CAN.G6.19

Coenzyme metabolism > tetrapyrrol biosynthesis > heme biosynthesis and modification > heme oxygenase (8):
- CAN.G1090.37
- CAN.G1357.8
- CAN.G1373.9
- CAN.G1640.6
- CAN.G371.45
- CAN.G377.38
- CAN.G551.108
- CAN.G551.91

Coenzyme metabolism > tetrapyrrol biosynthesis > heme biosynthesis and modification > phytochromobilin synthase (1):
- CAN.G379.23

Identifier: 7.12.5
Parent bin: Coenzyme metabolism > tetrapyrrol biosynthesis
Child terms with annotated genes: Coenzyme metabolism > tetrapyrrol biosynthesis > heme biosynthesis and modification > ferrochelatase (2); Coenzyme metabolism > tetrapyrrol biosynthesis > heme biosynthesis and modification > heme oxygenase (8); Coenzyme metabolism > tetrapyrrol biosynthesis > heme biosynthesis and modification > phytochromobilin synthase (1)
